Organism: Macaca mulatta

Receptors in cell-cell communication lists:
- LRP1: listed by ConnectomeDB2025; inferred from the human pair; PMID 8626456

Ligand: SERPINA1